L-lysine biosynthesis via AAA pathway in Pseudozobellia thermophila

Class: Amino-acid biosynthesis. Proteins placed by automatic annotation (unreviewed entries).

Sub-pathway: L-lysine from L-alpha-aminoadipate (fungal route)
Step 3 of 3: saccharopine dehydrogenase (NAD(+), L-lysine-forming) (EC 1.5.1.7). Genes: SAMN04488513_1032 (A0A1M6HCV2)
  L-saccharopine + NAD(+) + H2O = L-lysine + 2-oxoglutarate + NADH + H(+) [RHEA:12440]
